Clusters of the STRING functional association network
Organism: Bradyrhizobium elkanii

Acetamidase/Formamidase, and Formamidase activity: KIU49818.1, KIU49819.1, amiF, KIU45439.1, KIU45440.1
DNA replication, and DNA polymerase complex: KIU53788.1, KIU53753.1, KIU53228.1, dnaG, priA, dnaA, holA, dnaQ, dnaX, KIU48328.1, KIU48103.1, rnhA, alr_2, KIU45940.1, dnaE2, rnhB, dnaE
Mixed, incl. Regulation of cell cycle, and CobQ/CobB/MinD/ParA nucleotide binding domain: KIU51804.1, KIU51805.1, KIU48962.1, minE, minD, minC
DNA-directed DNA polymerase activity, and RNA-DNA hybrid ribonuclease activity: KIU53753.1, priA, holA, dnaQ, dnaX, KIU48328.1, KIU48103.1, rnhA, KIU45940.1, dnaE2, rnhB, dnaE
Mixed, incl. Six-bladed beta-propeller, TolB-like, and Ascorbate and aldarate metabolism: KIU54638.1, KIU54637.1, KIU52935.1, KIU52936.1, KIU52452.1, KIU52124.1, KIU52137.1, KIU51940.1, KIU51420.1, KIU51010.1, KIU51042.1, KIU50102.1, KIU50103.1, KIU48269.1, KIU48336.1, KIU47612.1, KIU47192.1, KIU47391.1, KIU46874.1, KIU46233.1, KIU46479.1, KIU46312.1, KIU46056.1, KIU45904.1, KIU44622.1, KIU44708.1, KIU44998.1, KIU44755.1, KIU44756.1, KIU44760.1, gudD, garD, KIU45002.1, KIU44815.1, KIU44821.1, KIU44822.1, KIU44823.1, KIU44855.1, KIU44856.1, KIU44101.1, KIU44112.1, KIU44312.1, KIU42865.1, KIU42866.1, KIU42874.1, KIU42996.1, KIU43586.1, fabG_1, KIU43453.1
Mixed, incl. Ascorbate and aldarate metabolism, and Galactose metabolism: KIU54638.1, KIU54637.1, KIU52935.1, KIU52936.1, KIU52124.1, KIU52137.1, KIU47391.1, KIU46874.1, KIU46233.1, KIU46312.1, KIU44998.1, KIU44755.1, KIU44756.1, KIU44760.1, gudD, garD, KIU44821.1, KIU44822.1, KIU44823.1, KIU44855.1, KIU44856.1, KIU44101.1, KIU44112.1, KIU42865.1, KIU42866.1, KIU42996.1, KIU43586.1, fabG_1
Mixed, incl. Enolase C-terminal domain-like, and Galactose metabolism: KIU54637.1, KIU52935.1, KIU52936.1, KIU52124.1, KIU52137.1, KIU46233.1, KIU46312.1, KIU44998.1, KIU44755.1, KIU44756.1, KIU44760.1, gudD, garD, KIU44855.1, KIU44856.1, KIU44101.1, KIU44112.1, KIU42865.1, KIU42866.1, KIU42996.1
Mixed, incl. Enolase C-terminal domain-like, and Galactonate catabolic process: KIU46312.1, KIU44998.1, KIU44755.1, KIU44756.1, KIU44760.1, gudD, garD, KIU44855.1, KIU44856.1, KIU44101.1, KIU44112.1, KIU42865.1, KIU42866.1, KIU42996.1
Galactonate catabolic process, and Aldose 1-epimerase: KIU44998.1, KIU44755.1, KIU44756.1, KIU42865.1, KIU42866.1
Mandelate racemase/muconate lactonizing enzyme, N-terminal domain, and SAF domain: KIU46312.1, KIU44760.1, gudD, garD, KIU44101.1, KIU42996.1
DNA polymerase complex, and PHP domain: holA, dnaQ, dnaX, KIU48328.1, KIU45940.1, dnaE
Mixed, incl. Dehydratase family, and Arabinose catabolic process: KIU54637.1, KIU52935.1, KIU52936.1, KIU52124.1, KIU52137.1, KIU46233.1
Fructose and mannose metabolism: KIU54638.1, KIU47391.1, KIU46874.1, KIU44821.1, KIU44822.1, KIU44823.1, KIU43586.1, fabG_1
Six-bladed beta-propeller, TolB-like, and Beta-propeller repeat: KIU52452.1, KIU51940.1, KIU51420.1, KIU51010.1, KIU51042.1, KIU50102.1, KIU50103.1, KIU48269.1, KIU48336.1, KIU47612.1, KIU47192.1, KIU46479.1, KIU46056.1, KIU45904.1, KIU44622.1, KIU44708.1, KIU45002.1, KIU44815.1, KIU44312.1, KIU42874.1, KIU43453.1
Six-bladed beta-propeller, TolB-like, and Beta-propeller repeat: KIU51420.1, KIU51010.1, KIU48336.1, KIU47612.1, KIU47192.1, KIU46479.1, KIU44622.1, KIU44708.1, KIU45002.1, KIU44815.1, KIU44312.1, KIU42874.1, KIU43453.1
D-gluconate metabolic process, and Alcohol dehydrogenase (cytochrome c(L)) activity: KIU51420.1, KIU47612.1, KIU46479.1, KIU44622.1, KIU44708.1
Glucose/Sorbosone dehydrogenase, and Cell killing: KIU51010.1, KIU48336.1, KIU47192.1, KIU45002.1, KIU43453.1
NHL repeat, and NHL repeat: KIU52452.1, KIU51940.1, KIU51042.1, KIU46056.1, KIU45904.1
Mixed, incl. Pentose transmembrane transport, and Periplasmic binding protein domain: KIU52248.1, KIU52249.1, KIU52272.1, KIU50549.1, KIU48669.1, KIU48670.1, KIU48671.1, KIU48672.1, KIU48673.1, KIU48750.1, KIU46351.1, KIU46352.1, KIU46353.1, KIU46354.1, KIU46495.1, KIU45383.1, KIU45384.1, KIU45385.1, KIU45550.1, KIU45551.1, KIU45404.1, KIU45405.1, KIU45406.1, KIU45014.1, KIU44857.1, KIU44858.1, KIU44860.1, KIU44861.1, KIU44862.1, KIU42949.1, KIU42950.1, KIU42951.1, KIU43335.1, KIU43336.1, KIU43614.1
Mixed, incl. Pentose transmembrane transport, and Periplasmic binding protein domain: KIU52248.1, KIU52249.1, KIU52272.1, KIU48669.1, KIU48670.1, KIU48671.1, KIU48672.1, KIU48673.1, KIU45383.1, KIU45384.1, KIU45385.1, KIU45551.1, KIU45404.1, KIU45405.1, KIU45406.1, KIU45014.1, KIU44857.1, KIU44858.1, KIU44860.1, KIU44861.1, KIU44862.1, KIU42949.1, KIU42950.1, KIU42951.1, KIU43335.1, KIU43336.1, KIU43614.1
Mixed, incl. Pentose transmembrane transport, and Periplasmic binding protein domain: KIU52248.1, KIU52249.1, KIU52272.1, KIU45383.1, KIU45384.1, KIU45385.1, KIU45551.1, KIU45014.1, KIU44857.1, KIU44858.1, KIU44860.1, KIU44861.1, KIU44862.1, KIU42949.1, KIU42950.1, KIU42951.1, KIU43335.1, KIU43336.1, KIU43614.1
Mixed, incl. Pentose transmembrane transport, and Periplasmic binding protein domain: KIU52248.1, KIU52249.1, KIU52272.1, KIU45014.1, KIU44857.1, KIU44858.1, KIU44860.1, KIU44861.1, KIU44862.1, KIU42949.1, KIU42950.1, KIU42951.1
Periplasmic binding protein domain, and Pentose transmembrane transport: KIU45014.1, KIU44857.1, KIU44858.1, KIU44860.1, KIU44861.1, KIU44862.1
Mixed, incl. Pentose transmembrane transport, and Periplasmic binding proteins and sugar binding domain of LacI family: KIU52248.1, KIU52249.1, KIU52272.1, KIU42949.1, KIU42950.1, KIU42951.1
Strictosidine synthase, conserved region, and Periplasmic binding proteins and sugar binding domain of LacI family: KIU48669.1, KIU48670.1, KIU48671.1, KIU48672.1, KIU48673.1
Mixed, incl. LacI-type HTH domain, and Phytanoyl-CoA dioxygenase-like: KIU46351.1, KIU46352.1, KIU46353.1, KIU46354.1, KIU46495.1
Mixed, incl. Inositol monophosphatase family, and Lignin metabolic process: KIU54602.1, KIU54603.1, KIU51248.1, KIU49813.1, KIU49840.1, cysQ, KIU49208.1, KIU47268.1, KIU47269.1, KIU47270.1, KIU47275.1, KIU45557.1
Inositol monophosphatase family: KIU51248.1, cysQ, KIU49208.1, KIU47275.1, KIU45557.1
Lignin metabolic process, and Aldo/keto reductase family: KIU54602.1, KIU54603.1, KIU47268.1, KIU47269.1, KIU47270.1
Mixed, incl. Sulphur transport, and Glycosyltransferase family 87: KIU45407.1, KIU45408.1, KIU44072.1, KIU44073.1, KIU44074.1, KIU44075.1
Sulfur amino acid metabolic process: KIU50382.1, KIU49751.1, KIU49833.1, KIU48410.1, KIU47585.1, ahcY, metK, KIU47753.1, KIU47319.1, metX, metW, metF, KIU46698.1, metZ, KIU46291.1, KIU46387.1, mdeA, KIU45469.1, KIU45516.1, KIU44598.1, sseA, KIU44794.1, KIU44838.1, KIU44852.1, KIU44057.1, KIU42847.1, KIU42852.1, cysD_2, cysS, cysE, KIU43469.1
Cysteine metabolic process, and 5-methyltetrahydropteroyltri-L-glutamate-dependent methyltransferase activity: KIU49751.1, KIU49833.1, KIU48410.1, KIU47585.1, ahcY, metK, KIU47753.1, KIU47319.1, metF, KIU46698.1, metZ, KIU46387.1, mdeA, KIU45516.1, sseA, KIU44794.1, KIU44838.1, KIU44852.1, KIU44057.1, KIU42847.1, KIU42852.1, cysD_2, cysS, cysE, KIU43469.1
Mixed, incl. 5-methyltetrahydropteroyltri-L-glutamate-dependent methyltransferase activity, and Cys/Met metabolism, pyridoxal phosphate-dependent enzyme: KIU49751.1, ahcY, metK, KIU47753.1, metF, KIU46698.1, metZ, mdeA, KIU44794.1, cysD_2, KIU43469.1
5-methyltetrahydropteroyltri-L-glutamate-dependent methyltransferase activity, and One-carbon metabolic process: ahcY, metK, metF, KIU46698.1, KIU44794.1, KIU43469.1
Primosome complex: KIU53788.1, KIU53228.1, dnaG, dnaA, alr_2
Cys/Met metabolism, pyridoxal phosphate-dependent enzyme, and Cobalamin-independent synthase, Catalytic domain: KIU49751.1, KIU47753.1, metZ, mdeA, cysD_2
Cysteine biosynthetic process from serine, and Thiosulphate sulfurtransferase, conserved site: KIU49833.1, KIU48410.1, KIU47585.1, KIU47319.1, KIU46387.1, KIU45516.1, sseA, KIU44852.1, KIU42847.1, KIU42852.1, cysS, cysE
Cysteine biosynthetic process from serine: KIU48410.1, KIU47319.1, KIU44852.1, KIU42847.1, cysS, cysE
Thiosulphate sulfurtransferase, conserved site, and Cys/Met metabolism PLP-dependent enzyme: KIU49833.1, KIU47585.1, KIU46387.1, sseA, KIU42852.1
Homoserine/serine acetyltransferase MetX-like, and O-acetylhomoserine aminocarboxypropyltransferase activity: metX, metW, KIU46291.1, KIU45469.1, KIU44598.1
